# ABC transporters - Candidatus Improbicoccus pseudotrichonymphae
KEGG pathway ips02010
Organism: Candidatus Improbicoccus pseudotrichonymphae (Prokaryotes > Bacteria > Clostridia > Improbicoccus)
Projected from a reference pathway through KEGG orthologs, so not all of it need apply to this organism.
Class: Environmental Information Processing > Membrane transport

## Interactions and regulation (reference wiring, genes placed by orthology)
  Orthophosphate is linked to the complex of CfP315_0044 [pstB] + CfP315_0148 [pstA] + CfP315_0149 [pstC] + CfP315_0150 [pstS] (relation type not given).
  Spermidine/Putrescine is linked to the complex of CfP315_0489 [potA] + CfP315_0316 [potB] + CfP315_0693 [potC] + CfP315_0813 [potD] (relation type not given).
  L-Arginine/L-Lysine/L-Histidine is linked to CfP315_0503 [artQ] (relation type not given).
  Zinc cation is linked to the complex of CfP315_0232 [znuC] + CfP315_0179 [znuB] + CfP315_0233 [znuA] (relation type not given).
  Biotin is linked to CfP315_0085 [ecfT] (relation type not given).

## Genes
  CfP315_0813: spermidine/putrescine ABC transporter substrate-binding protein [K11069]
  CfP315_0693: spermidine/putrescine ABC transporter permease component II [K11070]
  CfP315_0316: spermidine/putrescine ABC transporter permease component I [K11071]
  CfP315_0489: spermidine/putrescine ABC transporter ATP-binding protein [K11072; EC 7.6.2.11]
  CfP315_0150: phosphate ABC transporter substrate-binding protein PstS [K02040]
  CfP315_0149: phosphate ABC transporter permease subunit PstC [K02037]
  CfP315_0148: phosphate ABC transporter permease PstA [K02038]
  CfP315_0044: phosphate ABC transporter ATP-binding protein [K02036; EC 7.3.2.1]
  CfP315_0503: ABC transporter permease subunit [K17077]
  CfP315_0233: zinc ABC transporter substrate-binding protein [K09815]
  CfP315_0179: zinc ABC transporter permease [K09816]
  CfP315_0232: zinc ABC transporter ATP-binding protein [K09817; EC 7.2.2.20]
  CfP315_0085: energy-coupling factor transporter transmembrane protein EcfT [K16785]
  CfP315_0847: FtsX-like permease family protein [K09811]
  CfP315_0295: cell division ATP-binding protein FtsE [K09812]
